choline biosynthesis III

Organism: Mimulus guttatus
Source: MguttatusCyc enzyme list, placed on PMN pathways by enzyme name (computationally predicted pathway/genome database)

Identifier: PWY-3561
Pathway class: Choline Biosynthesis
Part of: superpathway of choline biosynthesis
Evidence in the reference record: computational

Summary (from the reference record of this pathway):
General information: Choline is a fundamental metabolite in plants because of its contribution to the synthesis of the membrane phospholipid phosphatidylcholine, which accounts for 40 to 60% of lipids in non-plastid plant membranes [PMID 12215503]. Choline is also a precursor for the formation of glycine betaine (glycine betaine biosynthesis III (plants)) in certain plants such as spinach, where this osmoprotectant is accumulated and confers also tolerance to salinity, drought, and other environmental stresses. In addition choline has been recognized as an essential nutrient for humans [PMID 11481443]. The choline biosynthetic pathway enables plants to decouple choline synthesis from lipid metabolism (Kennedy pathway - diacylglycerol and triacylglycerol biosynthesis) and provides them with the metabolic flexibility to adapt to environmental conditions where large and variable amounts of choline are beneficial for survival [PMID 11461929]. Pathway information: The first step in choline biosynthesis is the direct decarboxylation of serine to ethanolamine [PMID 11461929], which is catalyzed by a serine decarboxylase unique to plants [PMID 14634155]. Ethanolamine is widely recognized as the entrance compound to choline biosynthesis. The pathway variant displayed (nucleotide pathway) represents the biosynthetic route as found in diverse plant families. The synthesis of choline from ethanolamine may take place at three parallel pathways, where three consecutive N-methylation steps are carried out either on free-bases, phospho-bases [PMID 10799484], phosphatidyl-bases [PMID 11481443] or a mixture of the latter. The synthesis of intermediates on both the phospho-base and phosphatidyl-base level includes the nucleotide pathway via CDP-phosphoaminoalcohol and the methylation pathway. However, it has been pointed out that the synthesis of phosphatidylethanolamine and phosphatidylcholine is characterized by a high degree of interaction and furcation on the various levels of arising intermediates. Consequently, it has been assumed that the reactions embedded in the nucleotide and methylation pathways may be two characteristics of one overall phosphoaminoalcohol pathway for the formation of phosphatidylcholine in plants. The release of choline from the different pathway levels is also species-specific. Phosphocholine can either be directly dephosphorylated to release choline as observed in spinach [PMID 12232019] or incorporated into phosphatidylcholine with the subsequent release of choline, as in tobacco [PMID 10806254]. The latter reaction has been shown to be specifically catalyzed by phospholipase D (phospholipases) in castor bean [PMID 8051126]. Although a well-defined physiological role of phospholipase D (PLD) still await further research, progress has been made to assign some members of the heterogeneous family of PLD's to distinct cellular functions. The remaining enzymes involved in this pathway, phosphoaminoalcohol cytidylyltransferase and CDP-aminoalcohol phosphotransferase, cover a broader spectrum of substrates. This may be beneficial to process the heterogeneous mixture of possible substrates but it also indicates that the pathway flux is probably controlled more upstream.

Steps:
1. H+ + phosphocholine + CTP => CDP-choline + diphosphate (EC 2.7.7.15; 2.7.7.15-RXN)
   enzyme: CTP:phosphocholine cytidylyltransferase, encoded by Migut.M00091
2. a 1,2-diacyl-sn-glycerol + CDP-choline => a phosphatidylcholine + CMP + H+ (EC 2.7.8.2; RXN-5781)
   enzyme: diacylglycerol cholinephosphotransferase, encoded by Migut.L01127, Migut.I00763, Migut.E00272, Migut.E00271, Migut.E00270
3. a phosphatidylcholine + H2O => a phosphatidate + choline + H+ (EC 3.1.4.4; PHOSCHOL-RXN)
   enzyme: phosphatidylcholine cholineesterase, encoded by Migut.K00450, Migut.K00452, Migut.I01015, Migut.K00451, Migut.I00777, Migut.B01671, Migut.E01157, Migut.E01798, Migut.A00908, Migut.E01155, Migut.A00351, Migut.E01120, Migut.N02110, Migut.N03187, Migut.G01311, Migut.G01123, Migut.N00069, Migut.H02188, Migut.H01150, Migut.N02314, Migut.N00739, Migut.N02104, Migut.C00903, Migut.D01066

Genes (30): Migut.M00091, Migut.L01127, Migut.I00763, Migut.E00272, Migut.E00271, Migut.E00270, Migut.K00450, Migut.K00452, Migut.I01015, Migut.K00451, Migut.I00777, Migut.B01671, Migut.E01157, Migut.E01798, Migut.A00908, Migut.E01155, Migut.A00351, Migut.E01120, Migut.N02110, Migut.N03187, Migut.G01311, Migut.G01123, Migut.N00069, Migut.H02188, Migut.H01150, Migut.N02314, Migut.N00739, Migut.N02104, Migut.C00903, Migut.D01066
